Oxidative Stress Induced Senescence

Organism: Danio rerio
Source: Reactome R-DRE-2559580

Inferred computationally, by protein orthology, from the curated human pathway; names of forms and residue numbers follow that pathway's proteins.

References, PMID: 19528227, 22020331, 8622669, 8626550, 7588633, 16337592, 15563468, 22325352, 17210787, 11564866, 12134156, 8774846, 9030721, 14532106, 15287722, 9195981, 17344414, 17254968, 9162092, 17395714, 9628874, 8846784, 19451217, 12808055, 8259215, 8622688, 12171911, 7816143, 9564042, 15866172, 11062067, 12189133, 16436515, 8974401, 12435631, 19462008, 9529249, 17332741, 19451218

Part of: Cellular Senescence

Steps, following the curated links (steps without a link are placed after those that make their inputs):

Step 1. ROS oxidize thioredoxin and activate MAP3K5
Equation: ROS + MAP3K5:TXN => MAP3K5 + 2xHC-TXN (txna)
Takes place in: cytosol
Where:
  ROS = reactive oxygen species
  MAP3K5:TXN = complex of MAP3K5, txna
  2xHC-TXN (txna): with L-cystine (cross-link) at 32
References, PMID: 9564042, 16337592
Followed by: step 2

Step 2. MAP3K5 phosphorylates MKK3 and MKK6
Equation: MAP2K6 + 2 ATP => p-S207,T211-MAP2K6 (map2k6) + 2 ADP
Takes place in: cytosol
Catalyst: MAP3K5, protein serine/threonine kinase activity (EC 2.7.11.-)
Where:
  p-S207,T211-MAP2K6 (map2k6): with O-phospho-L-serine at 207, O-phospho-L-threonine at 211
References, PMID: 15866172, 8974401
Followed by: step 3

Step 3. Phosphorylated MKK3/MKK6 migrates to nucleus
Equation: p-S207,T211-MAP2K6 (map2k6) [cytosol] => p-S207,T211-MAP2K6 (map2k6) [nucleoplasm]
References, PMID: 9768359, 7535770
Follows, from another pathway: activated human TAK1 phosphorylates MKK3/MKK6 (in activated TAK1 mediates p38 MAPK activation)
Followed by: step 4, step 7

Step 4. Activated human MKK3/MKK6 phosphorylates p38 MAPK complexed with MAPKAPK5
Equation: p38 MAPK:MAPKAPK5 + 2 ATP => 2 ADP + phospho-p38 MAPK: MAPKAPK5
Takes place in: nucleoplasm
Catalyst: p-S207,T211-MAP2K6 (map2k6), MAP kinase kinase activity (EC 2.7.12.2)
Where:
  p38 MAPK:MAPKAPK5 = complex of mapkapk5, MAPK14,MAPK11
  MAPK14,MAPK11 = any of MAPK11, Homologues of MAPK14
  Homologues of MAPK14 = any of MAPK14 (mapk14b), MAPK14 (mapk14a)
  phospho-p38 MAPK: MAPKAPK5 = complex of mapkapk5, p-MAPK11/p-MAPK14
  p-MAPK11/p-MAPK14 = any of p-T180,Y182-MAPK11 (mapk11), Homologues of p-T180,Y182-MAPK14
  p-T180,Y182-MAPK11 (mapk11): with O-phospho-L-threonine at 180, O4'-phospho-L-tyrosine at 182
  Homologues of p-T180,Y182-MAPK14 = any of p-T180,Y182-MAPK14 (mapk14b), p-T180,Y182-MAPK14 (mapk14a)
  p-T180,Y182-MAPK14 (mapk14b): with O-phospho-L-threonine at 180, O4'-phospho-L-tyrosine at 182
  p-T180,Y182-MAPK14 (mapk14a): with O-phospho-L-threonine at 180, O4'-phospho-L-tyrosine at 182
References, PMID: 9628874, 8622669, 12808055, 17254968
Followed by: step 5

Step 5. Active p38 MAPK phosphorylates MAPKAPK5
Equation: phospho-p38 MAPK: MAPKAPK5 + ATP => phospho-p38 MAPK:p-T-182-MAPKAPK5 + ADP
Takes place in: nucleoplasm
Catalyst: phospho-p38 MAPK: MAPKAPK5, protein serine/threonine kinase activity (EC 2.7.11.-)
Where:
  phospho-p38 MAPK:p-T-182-MAPKAPK5 = complex of phospho-mapkapk5 {O-phospho-L-threonine at 182}, p-MAPK11/p-MAPK14
References, PMID: 9628874
Followed by: step 6

Step 6. MAPKAPK5 phosphorylates TP53
Equation: TP53 Tetramer + 4 ATP => 4 ADP + p-S37-TP53 Tetramer
Takes place in: nucleoplasm
Catalyst: phospho-p38 MAPK:p-T-182-MAPKAPK5, protein serine/threonine kinase activity (active unit: phospho-mapkapk5 {O-phospho-L-threonine at 182}) (EC 2.7.11.-)
Where:
  TP53 Tetramer = complex of 4 TP53
  p-S37-TP53 Tetramer = complex of 4 p-S37-TP53 (tp53)
  p-S37-TP53 (tp53): with O-phospho-L-serine at 37
References, PMID: 17254968
Follows, from another pathway: TP53 forms homotetramers (in Regulation of TP53 Expression)

Step 7. Activated human MKK3/MKK6 phosphorylates p38 MAPK complexed with MAPKAPK2 or MAPKAPK3
Equation: p38 MAPK:MAPKAPK2,3 + 2 ATP => 2 ADP + p-p38 MAPK: MAPKAPK2,3
Takes place in: nucleoplasm
Catalyst: p-S207,T211-MAP2K6 (map2k6), MAP kinase kinase activity (EC 2.7.12.2)
Where:
  p38 MAPK:MAPKAPK2,3 = complex of MAPKAP2,3, MAPK14,MAPK11
  MAPKAP2,3 = any of MAPKAPK2 (mapkapk2a), mapkapk3
  p-p38 MAPK: MAPKAPK2,3 = complex of MAPKAP2,3, p-MAPK11/p-MAPK14
References, PMID: 8622669, 7535770
Followed by: step 8
Leads on, in another pathway, to: Phosphorylated MAPKs phosphorylate ATF-2 (in Activation of the AP-1 family of transcription factors)

Step 8. Active p38 MAPK phosphorylates MAPKAPK2 or 3
Equation: p-p38 MAPK: MAPKAPK2,3 + 3 ATP => p-p38 MAPK:p-MAPKAPK2/3 + 3 ADP
Takes place in: nucleoplasm
Catalyst: p-p38 MAPK: MAPKAPK2,3, protein serine/threonine kinase activity (active unit: p-MAPK11/p-MAPK14) (EC 2.7.11.-)
Where:
  p-p38 MAPK:p-MAPKAPK2/3 = complex of Active MAPKAP kinase, p-MAPK11/p-MAPK14
  Active MAPKAP kinase = any of p-T222,S272,T334-MAPKAPK2 (mapkapk2a), p-S,2T-MAPKAPK3 (mapkapk3)
  p-T222,S272,T334-MAPKAPK2 (mapkapk2a): with O-phospho-L-threonine at 222, O-phospho-L-serine at 272, O-phospho-L-threonine at 334
  p-S,2T-MAPKAPK3 (mapkapk3): with 2 x O-phospho-L-threonine, O-phospho-L-serine
References, PMID: 17395714, 17255097, 8622688, 12171911, 8846784, 8626550, 15287722, 8774846
Followed by: step 12
Leads on, in another pathway, to: Nuclear export of human p38 MAPK mediated by its substrate MAPKAPK2 or 3 (in activated TAK1 mediates p38 MAPK activation)

Step 9. Formation of PRC2-EZH2 complex
Equation: EED + suz12b + RBBP7 + RBBP4 + EZH2 => PRC2 (EZH2) Core
Takes place in: nucleoplasm
Where:
  PRC2 (EZH2) Core = complex of EED, suz12b, RBBP4,7, EZH2
  RBBP4,7 = any of RBBP4, RBBP7
References, PMID: 12435631
Followed by: step 10

Step 10. PRC2-EZH2 trimethylates nucleosomes associated with CDKN2A promoter
Equation: 6 SAM + CDKN2A Gene:Nucleosome => 6 SAH + CDKN2A Gene:H3K27Me3-Nucleosome
Takes place in: nucleoplasm
Catalyst: PRC2 (EZH2) Core, histone H3K27 methyltransferase activity (EC 2.1.1.356)
Where:
  SAM = S-adenosyl-L-methionine zwitterion
  CDKN2A Gene:Nucleosome = complex of Nucleosome, Ghost homologue of CDKN2A gene
  Nucleosome = complex of 2 Histone H2A, 2 hist2h3ca1, 2 Histone H2B, 2 si:ch1073-159d7.2
  Histone H2A = any of Homologues of HIST1H2AB, Homologues of HIST1H2AJ, zgc:56685 (h2af1al)(2-130), h2ax1(2-129), Homologues of H2AFV
  Homologues of HIST1H2AB = any of si:ch1073-153i20.5, hist1h2a6, si:ch211-113a14.25(2-130), hist1h2a10, hist1h2a1 homologue E7FE07, hist1h2a11 (si:ch1073-159d7.11)(2-130), hist1h2a2 (hist1h2a4), hist1h2a3, h2ax(2-130)
  Homologues of HIST1H2AJ = any of si:ch211-113a14.25(2-128), hist1h2a11 (si:ch1073-159d7.11)(2-128), h2ax(2-128)
  Homologues of H2AFV = any of h2az2b, h2az2a
  Histone H2B = any of hist2h2l, Homologues of HIST1H2BA
  Homologues of HIST1H2BA = any of si:dkey-23a13.22, HIST1H2BA (zgc:173585), HIST1H2BA (zgc:173587), LOC570661 (zgc:194989), HIST1H2BA homologue R4GE15, si:dkey-261m9.19, si:dkey-261m9.6
  SAH = S-adenosyl-L-homocysteine zwitterion
  CDKN2A Gene:H3K27Me3-Nucleosome = complex of Nucleosome with H3K27me3, Ghost homologue of CDKN2A gene
  Nucleosome with H3K27me3 = complex of 2 Histone H2A, 2 Me3K28-HIST1H3A (hist2h3ca1), 2 Histone H2B, 2 si:ch1073-159d7.2
  Me3K28-HIST1H3A (hist2h3ca1): with N6,N6,N6-trimethyl-L-lysine at 28
References, PMID: 17210787, 17344414
Followed by: step 17

Step 11. PRC1.4 complex binds H3K27Me3 nucleosomes on CDKN2A promoter
Equation: PRC1 complex + CDKN2A Gene:H3K27Me3-Nucleosome => CDKN2A Gene:H3K27Me3-Nucleosome:PRC1.4
Takes place in: nucleoplasm
Where:
  PRC1 complex = complex of PHC1,PHC2,PHC3, bmi1a, RNF2, CBX2,CBX4,CBX8, Ghost homologue of SCMH1-2
  PHC1,PHC2,PHC3 = any of Homologues of PHC1, phc2b(1-858)
  Homologues of PHC1 = any of PHC1, phc2b(1-1004), PHC1 (phc2a)
  CBX2,CBX4,CBX8 = any of CBX2, cbx7a, cbx8a
  CDKN2A Gene:H3K27Me3-Nucleosome:PRC1.4 = complex of PRC1 complex, CDKN2A Gene:H3K27Me3-Nucleosome
References, PMID: 22325352, 15563468, 19462008, 17332741
Followed by: step 12

Step 12. p-MAPKAPK3 phosphorylates BMI1
Equation: CDKN2A Gene:H3K27Me3-Nucleosome:PRC1.4 + ATP => p-PRC1.4 complex + ADP + CDKN2A Gene:H3K27Me3-Nucleosome
Takes place in: nucleoplasm
Catalyst: phospho-MAPK p38:p-MAPKAPK3, protein serine/threonine kinase activity (EC 2.7.11.-)
Where:
  p-PRC1.4 complex = complex of PHC1,PHC2,PHC3, phospho-bmi1a, RNF2, CBX2,CBX4,CBX8, Ghost homologue of SCMH1-2
  phospho-bmi1a: with O-phospho-L-serine
  phospho-MAPK p38:p-MAPKAPK3 = complex of p-S,2T-MAPKAPK3 (mapkapk3), p-MAPK11/p-MAPK14
References, PMID: 15563468

Step 13. Phosphorylation of human JNKs by activated MKK4/MKK7
Equation: MAPK8,9,10 + 2 ATP => 2 ADP + phosphorylated JNKs: MAPK8_MAPK9_MAPK10
Takes place in: cytosol
Catalyst: p-MAP2K4/p-MAP2K7, JUN kinase kinase activity (EC 2.7.12.2)
Where:
  MAPK8,9,10 = any of MAPK8 (mapk8b), MAPK9
  phosphorylated JNKs: MAPK8_MAPK9_MAPK10 = any of p-T,Y-MAPK8 (mapk8b), phospho-mapk9
  p-T,Y-MAPK8 (mapk8b): with O-phospho-L-threonine, O4'-phospho-L-tyrosine
  phospho-mapk9: with O-phospho-L-threonine at 183, O4'-phospho-L-tyrosine at 185
  p-MAP2K4/p-MAP2K7 = any of phospho-map2k7, p-S257,T261-MAP2K4 (map2k4a)
  phospho-map2k7: with O-phospho-L-serine at 271, O-phospho-L-threonine at 275
  p-S257,T261-MAP2K4 (map2k4a): with O-phospho-L-serine at 257, O-phospho-L-threonine at 261
References, PMID: 18713996, 17875933, 13130464, 16186825, 11062067, 9162092
Follows, from another pathway: Activated TAK1 phosphorylates MKK4/MKK7 (in JNK (c-Jun kinases) phosphorylation and activation mediated by activated human TAK1)
Followed by: step 14

Step 14. Activated human JNKs migrate to nucleoplasm
Equation: phosphorylated JNKs: MAPK8_MAPK9_MAPK10 [cytosol] => Phosphorylated JNKs: MAPK8, MAPK9, MAPK10 [nucleoplasm]
Where:
  Phosphorylated JNKs: MAPK8, MAPK9, MAPK10 = any of p-T,Y-MAPK8 (mapk8b), phospho-mapk9
References, PMID: 13130464, 9195981, 12193592
Followed by: step 15
Leads on, in another pathway, to: Phosphorylated MAPKs phosphorylate ATF-2 (in Activation of the AP-1 family of transcription factors)

Step 15. Activated JNKs phosphorylate c-JUN
Equation: JUN + 2 ATP => 2 ADP + phospho-jun
Takes place in: nucleoplasm
Catalyst: Phosphorylated JNKs: MAPK8, MAPK9, MAPK10, JUN kinase activity (EC 2.7.11.24)
Where:
  phospho-jun: with O-phospho-L-serine at 63, O-phospho-L-serine at 73
References, PMID: 10871633, 9561845, 18793328
Followed by: step 19
Leads on, in another pathway, to: Formation of Activated Protein 1 (AP-1) complex. ATF2/c-JUN heterodimer. (in Activation of the AP-1 family of transcription factors)

Step 16. KDM6B binds iron
Equation: kdm6ba + Fe2+ => KDM6B:Fe2+
Takes place in: nucleoplasm
Where:
  KDM6B:Fe2+ = complex of kdm6ba, Fe2+
References, PMID: 17825402
Followed by: step 17

Step 17. KDM6B demethylates H3K27me3 on p16INK4A promoter
Equation: 3 2OG + CDKN2A Gene:H3K27Me3-Nucleosome => CDKN2A Gene:Nucleosome + 3 SUCCA
Takes place in: nucleoplasm
Catalyst: KDM6B:Fe2+, histone H3K27me2/H3K27me3 demethylase activity (EC 1.14.11.68)
Where:
  2OG = 2-oxoglutarate(2-)
  SUCCA = succinate(2-)
References, PMID: 19451217, 19451218

Step 18. c-FOS activation by phospho ERK1/2
Equation: fosab + 4 ATP => 4 ADP + phospho-fosab
Takes place in: nucleoplasm
Catalyst: p-T,Y MAPK dimers, protein serine/threonine kinase activity (EC 2.7.11.-)
Where:
  phospho-fosab: with O-phospho-L-serine at 362, O-phospho-L-serine at 374, O-phospho-L-threonine at 325, O-phospho-L-threonine at 331
  p-T,Y MAPK dimers = any of p-T202, Y204 MAPK3 dimer, p-Y185,Y187 MAPK1 dimer
  p-T202, Y204 MAPK3 dimer = complex of 2 p-T202,Y204-MAPK3 (mapk3)
  p-T202,Y204-MAPK3 (mapk3): with O-phospho-L-threonine at 202, O4'-phospho-L-tyrosine at 204
  p-Y185,Y187 MAPK1 dimer = complex of 2 p-T185,Y187-MAPK1 (mapk1)
  p-T185,Y187-MAPK1 (mapk1): with O-phospho-L-threonine at 185, O4'-phospho-L-tyrosine at 187
References, PMID: 7588633, 12134156
Follows, from another pathway: Phosphorylated MAPKs translocate into the nucleus (in RAF/MAP kinase cascade)
Followed by: step 19

Step 19. Formation of Activated Protein 1 (AP-1) complex. cFOS/c-JUN heterodimer.
Equation: phospho-fosab + phospho-jun => p-2S-cJUN:p-2S,2T-cFOS
Takes place in: nucleoplasm
Where:
  p-2S-cJUN:p-2S,2T-cFOS = complex of phospho-fosab, phospho-jun
References, PMID: 7816143, 9030721

Step 20. Association of INK4 family proteins with CDK4/6
Equation: CDK4,CDK6 + CDKN2B => CDK4,CDK6:INK4
Takes place in: cytosol
Where:
  CDK4,CDK6 = any of CDK4, CDK6
  CDK4,CDK6:INK4 = complex of CDK4,CDK6, CDKN2B
References, PMID: 7859739, 8078588, 8001816, 8741839, 8259215

Step 21. MDM2 ubiquitinates TP53
Equation: 12 Ubiquitin + p-S166,S188-MDM2 dimer, p-S166,S188-MDM2,MDM4:TP53 => PolyUb-TP53 Tetramer + p-S166,S188-MDM2 dimer, p-S166,S188-MDM2:MDM4
Takes place in: nucleoplasm
Catalyst: p-S166,S188-MDM2 dimer, p-S166,S188-MDM2,MDM4:TP53, ubiquitin protein ligase activity (EC 2.3.2.-)
Where:
  Ubiquitin = any of RPS27A(1-76), ubc(1-76), UBB(1-76) (uba52), UBB(77-152) (uba52), UBB(153-228) (uba52), ubb(1-76)
  p-S166,S188-MDM2 dimer, p-S166,S188-MDM2,MDM4:TP53 = complex of TP53 Tetramer, p-S166,S188-MDM2 dimer, p-S166,S188-MDM2:MDM4
  p-S166,S188-MDM2 dimer, p-S166,S188-MDM2:MDM4 = any of p-S166,S188-MDM2 dimer, p-S166,S188-MDM2:MDM4
  p-S166,S188-MDM2 dimer = complex of 2 phospho-mdm2 {O-phospho-L-serine at 166, O-phospho-L-serine at 188}
  p-S166,S188-MDM2:MDM4 = complex of MDM4, phospho-mdm2 {O-phospho-L-serine at 166, O-phospho-L-serine at 188}
  PolyUb-TP53 Tetramer = complex of 4 PolyUb-TP53 (tp53)
  PolyUb-TP53 (tp53): with ubiquitinylated lysine
References, PMID: 9824166, 10722742, 14507994, 12421820, 21986495, 8319905, 10347217
Follows, from another pathway: MDM2 binds TP53 (in Regulation of TP53 Degradation)
Leads on, in another pathway, to: GTSE1 binds TP53 (in G2/M Checkpoints); Ubiquitinated TP53 translocates to the cytosol (in Regulation of TP53 Degradation)

Members (64): A0A0N4SUD2, E7F4T8, E7FE07, R4GE15, bmi1a, cbx2, cbx7a, cbx8a, cdk4, cdk6, cdkn2, eed, ezh2, fosab, h2af1al, h2ax, h2ax1, h2az2a, h2az2b, hist1h2a10, hist1h2a3, hist1h2a4, hist1h2a6, hist2h2l, hist2h3ca1, jun, kdm6ba, map2k4a, map2k6, map2k7, map3k5, mapk1, mapk11, mapk14a, mapk14b, mapk3, mapk8b, mapk9, mapkapk2a, mapkapk3, mapkapk5, mdm2, mdm4, phc2a, phc2b, rbbp4, rbbp7, rnf2, rps27a, si:ch1073-153i20.5, si:ch1073-159d7.11, si:ch1073-159d7.2, si:ch211-113a14.25, si:dkey-23a13.22, si:dkey-261m9.19, si:dkey-261m9.6, suz12b, tp53, txna, uba52, ubc, zgc:173585, zgc:173587, zgc:194989